Organism: Parahaliea aestuarii. Proteins placed by automatic annotation (unreviewed entries).

Member: chorismate lyase (EC 4.1.3.40). Genes: ubiC (FVW59_08275, A0A5C8ZV89)
  chorismate = 4-hydroxybenzoate + pyruvate [RHEA:16505]
Member: 4-hydroxybenzoate polyprenyltransferase (EC 2.5.1.39). Genes: ubiA (FVW59_08270, A0A5C8ZYB1)
  all-trans-octaprenyl diphosphate + 4-hydroxybenzoate = 4-hydroxy-3-(all-trans-octaprenyl)benzoate + diphosphate [RHEA:27782]
Member: 2-methoxy-6-polyprenyl-1,4-benzoquinol methylase (EC 2.1.1.201); demethylmenaquinone methyltransferase (EC 2.1.1.163). Genes: ubiE (FVW59_09130, A0A5C8ZVT7)
  a 2-methoxy-6-(all-trans-polyprenyl)benzene-1,4-diol + S-adenosyl-L-methionine = a 5-methoxy-2-methyl-3-(all-trans-polyprenyl)benzene-1,4-diol + S-adenosyl-L-homocysteine + H(+) [RHEA:28286]
  a 2-demethylmenaquinol + S-adenosyl-L-methionine = a menaquinol + S-adenosyl-L-homocysteine + H(+) [RHEA:42640]
Member: 3-demethylubiquinol 3-O-methyltransferase (EC 2.1.1.64); 2-polyprenyl-6-hydroxyphenol methylase (EC 2.1.1.222). Genes: ubiG (FVW59_04085, A0A5C9A2J3)
  a 3-demethylubiquinol + S-adenosyl-L-methionine = a ubiquinol + S-adenosyl-L-homocysteine + H(+) [RHEA:44380]
  a 3-(all-trans-polyprenyl)benzene-1,2-diol + S-adenosyl-L-methionine = a 2-methoxy-6-(all-trans-polyprenyl)phenol + S-adenosyl-L-homocysteine + H(+) [RHEA:31411]
Member: 3-demethoxyubiquinol 3-hydroxylase (EC 1.14.99.60). Genes: coq7 (FVW59_18190, A0A5C8ZMM4)
  a 5-methoxy-2-methyl-3-(all-trans-polyprenyl)benzene-1,4-diol + AH2 + O2 = a 3-demethylubiquinol + A + H2O [RHEA:50908]
Other members. Genes: ubiK (FVW59_14720, A0A5C8ZS05), ubiJ (FVW59_09125, A0A5C8ZVJ8), ubiB (FVW59_09120, A0A5C8ZXY4), ubiH (FVW59_09270, A0A5C8ZYJ3), FVW59_09275 (A0A5C8ZZE3)

Pathway: ubiquinone biosynthesis (cofactor biosynthesis) in Parahaliea aestuarii.
